Riboflavin metabolism - Varroa jacobsoni
KEGG pathway vja00740
Organism: Varroa jacobsoni (Eukaryotes > Animals > other Arthropods > Chelicerates)
Projected from a reference pathway through KEGG orthologs, so not all of it need apply to this organism.
Class: Metabolism > Metabolism of cofactors and vitamins

## Reactions
* Riboflavin => FMN. ATP + Riboflavin <=> ADP + FMN (R00549, EC 2.7.1.26). Catalysed by riboflavin kinase: Rfk (111259795).
* FMN => FAD. ATP + FMN <=> Diphosphate + FAD (R00161, EC 2.7.7.2). Catalysed by FAD synthetase: 111264222.
* FMN => Riboflavin. FMN + H2O <=> Riboflavin + Orthophosphate (R00548, EC 3.1.3.2). Catalysed by tartrate-resistant acid phosphatase type 5: 111261716; low molecular weight phosphotyrosine protein phosphatase: 111263937; lysosomal acid phosphatase: 111268622, 111261845, 111262263.
